Molybdopterin biosynthesis in Methylobacterium aquaticum

Class: Cofactor biosynthesis. Proteins placed by automatic annotation (unreviewed entries).

Member: molybdopterin synthase (EC 2.8.1.12). Genes: moaE (Maq22A_c20960, A0A0C6FFA3), VP06_07520 (A0A0J6SVT9)
  2 [molybdopterin-synthase sulfur-carrier protein]-C-terminal-Gly-aminoethanethioate + cyclic pyranopterin phosphate + H2O = molybdopterin + 2 [molybdopterin-synthase sulfur-carrier protein]-C-terminal Gly-Gly + 2 H(+) [RHEA:26333]
Member: molybdopterin molybdotransferase (EC 2.10.1.1). Genes: moeA (Maq22A_c07930, A0A0C6EXM5), Maq22A_c07910 (A0A0C6F907), moeA (Maq22A_c22875, A0A0C6FQG6), moeA (Maq22A_c07920, A0A0C6FQH6), VP06_33110 (A0A0J6RPU1), VP06_19700 (A0A0J6SCS8), VP06_19715 (A0A0J6SD02), VP06_19705 (A0A0J6UYS9)
  adenylyl-molybdopterin + molybdate = Mo-molybdopterin + AMP + H(+) [RHEA:35047]
Member: GTP 3',8-cyclase (EC 4.1.99.22). Genes: moaA (Maq22A_c12010, A0A0C6EZE5)
  GTP + AH2 + S-adenosyl-L-methionine = (8S)-3',8-cyclo-7,8-dihydroguanosine 5'-triphosphate + 5'-deoxyadenosine + L-methionine + A + H(+) [RHEA:49576]
Member: cyclic pyranopterin monophosphate synthase (EC 4.6.1.17). Genes: moaC (Maq22A_c22870, A0A0C6FG56), moaC (VP06_33225, A0A0J6UGC8)
  (8S)-3',8-cyclo-7,8-dihydroguanosine 5'-triphosphate = cyclic pyranopterin phosphate + diphosphate [RHEA:49580]
Other members. Genes: moeA (Maq22A_c09585, A0A0C6FJC2), moaB (Maq22A_1p34265, A0A0C6G086), VP06_26100 (A0A0J6S146), VP06_01900 (A0A0J6T5J7)
